Pathway: Folate biosynthesis - Sulfobacillus thermotolerans
KEGG pathway sthr00790
Organism: Sulfobacillus thermotolerans (Prokaryotes > Bacteria > Clostridia > Sulfobacillus)
Projected from a reference pathway through KEGG orthologs, so not all of it need apply to this organism.
Class: Metabolism > Metabolism of cofactors and vitamins

[Tetrahydrofolate biosynthesis, GTP => THF (module M00126, partly present)]
1. GTP => Formamidopyrimidine nucleoside triphosphate. GTP + H2O <=> Formamidopyrimidine nucleoside triphosphate (R00428, EC 3.5.4.16). Catalysed by GTP cyclohydrolase IA: BXT84_04090.
2. Formamidopyrimidine nucleoside triphosphate => 2,5-Diaminopyrimidine nucleoside triphosphate. Formamidopyrimidine nucleoside triphosphate + H2O <=> 2,5-Diaminopyrimidine nucleoside triphosphate + Formate (R05046, EC 3.5.4.16). Catalysed by GTP cyclohydrolase IA: BXT84_04090.
3. 2,5-Diaminopyrimidine nucleoside triphosphate <=> 2,5-Diamino-6-(5'-triphosphoryl-3',4'-trihydroxy-2'-oxopentyl)-amino-4-oxopyrimidine (R05048, EC 3.5.4.16). Catalysed by GTP cyclohydrolase IA: BXT84_04090.
4. 2,5-Diamino-6-(5'-triphosphoryl-3',4'-trihydroxy-2'-oxopentyl)-amino-4-oxopyrimidine => 7,8-Dihydroneopterin 3'-triphosphate. 7,8-Dihydroneopterin 3'-triphosphate + H2O <=> 2,5-Diamino-6-(5'-triphosphoryl-3',4'-trihydroxy-2'-oxopentyl)-amino-4-oxopyrimidine (R04639, EC 3.5.4.16). Catalysed by GTP cyclohydrolase IA: BXT84_04090.
5. 7,8-Dihydroneopterin 3'-triphosphate => Dihydroneopterin phosphate. Reaction R04638. No gene is listed for this step.
6. Dihydroneopterin phosphate => 7,8-Dihydroneopterin. Reaction R04621. No gene is listed for this step.
7. 7,8-Dihydroneopterin => 6-(Hydroxymethyl)-7,8-dihydropterin. 7,8-Dihydroneopterin <=> Glycolaldehyde + 6-(Hydroxymethyl)-7,8-dihydropterin (R03504, EC 4.1.2.25). Catalysed by 7,8-dihydroneopterin aldolase/epimerase/oxygenase: BXT84_01840.
8. 6-(Hydroxymethyl)-7,8-dihydropterin => 6-Hydroxymethyl-7,8-dihydropterin diphosphate. ATP + 6-(Hydroxymethyl)-7,8-dihydropterin <=> AMP + 6-Hydroxymethyl-7,8-dihydropterin diphosphate (R03503, EC 2.7.6.3). Catalysed by 2-amino-4-hydroxy-6-hydroxymethyldihydropteridine diphosphokinase: BXT84_01845.
9. From the product of step 7: 6-(Hydroxymethyl)-7,8-dihydropterin => Dihydropteroate. 6-(Hydroxymethyl)-7,8-dihydropterin + 4-Aminobenzoate <=> Dihydropteroate + H2O (R03066, EC 2.5.1.15). Catalysed by dihydropteroate synthase: BXT84_01835.
10. From the product of step 8: 6-Hydroxymethyl-7,8-dihydropterin diphosphate => Dihydropteroate. 6-Hydroxymethyl-7,8-dihydropterin diphosphate + 4-Aminobenzoate <=> Diphosphate + Dihydropteroate (R03067, EC 2.5.1.15). Catalysed by dihydropteroate synthase: BXT84_01835.
11. Dihydropteroate => Dihydrofolate. ATP + Dihydropteroate + L-Glutamate <=> ADP + Orthophosphate + Dihydrofolate (R02237, EC 6.3.2.12, 6.3.2.17). Catalysed by dihydrofolate synthase / folylpolyglutamate synthase: BXT84_03645.
12. Dihydrofolate <=> Tetrahydrofolate. Reaction R00936 or R00939. No gene is listed for this step.

[Further reactions]
- GTP => 2,5-Diamino-6-(5-phospho-D-ribosylamino)pyrimidin-4(3H)-one. GTP + 4 H2O <=> Formate + 2,5-Diamino-6-(5-phospho-D-ribosylamino)pyrimidin-4(3H)-one + 2 Orthophosphate (R00425, EC 3.5.4.25). Catalysed by 3,4-dihydroxy 2-butanone 4-phosphate synthase / GTP cyclohydrolase II: BXT84_01860.
- GTP => (8S)-3',8-Cyclo-7,8-dihydroguanosine 5'-triphosphate. GTP + S-Adenosyl-L-methionine + Reduced acceptor <=> (8S)-3',8-Cyclo-7,8-dihydroguanosine 5'-triphosphate + 5'-Deoxyadenosine + L-Methionine + Acceptor (R09394, EC 4.1.99.22). Catalysed by GTP 3',8-cyclase: BXT84_04575.
- 7,8-Dihydroneopterin => 7,8-Dihydroxanthopterin. 7,8-Dihydroneopterin + Oxygen <=> 7,8-Dihydroxanthopterin + Formate + Glycolaldehyde (R11037, EC 1.13.11.81). Catalysed by 7,8-dihydroneopterin aldolase/epimerase/oxygenase: BXT84_01840.
- 7,8-Dihydroneopterin <=> 7,8-Dihydromonapterin (R11073, EC 5.1.99.8). Catalysed by 7,8-dihydroneopterin aldolase/epimerase/oxygenase: BXT84_01840.
- Tetrahydrofolate <=> THF-L-glutamate. ATP + Tetrahydrofolate + L-Glutamate <=> ADP + Orthophosphate + THF-L-glutamate (R00942, EC 6.3.2.17). Catalysed by dihydrofolate synthase / folylpolyglutamate synthase: BXT84_03645.
- Chorismate => 4-Amino-4-deoxychorismate. Chorismate + L-Glutamine <=> 4-Amino-4-deoxychorismate + L-Glutamate (R01716, EC 2.6.1.85). Catalysed by para-aminobenzoate synthetase / 4-amino-4-deoxychorismate lyase: BXT84_15525.
- 4-Amino-4-deoxychorismate => 4-Aminobenzoate. 4-Amino-4-deoxychorismate <=> 4-Aminobenzoate + Pyruvate (R05553, EC 4.1.3.38). Catalysed by para-aminobenzoate synthetase / 4-amino-4-deoxychorismate lyase: BXT84_15525.
- THF-polyglutamate <=> THF-polyglutamate. ATP + THF-polyglutamate(n) + L-Glutamate <=> ADP + Orthophosphate + THF-polyglutamate(n+1) (R04241, EC 6.3.2.17). Catalysed by dihydrofolate synthase / folylpolyglutamate synthase: BXT84_03645.

[Other genes on the map]
- BXT84_08610: molybdenum cofactor biosynthesis protein
